Adenosylcobalamin biosynthesis in Bacteroides stercoris

Class: Cofactor biosynthesis. Proteins placed by automatic annotation (unreviewed entries).

Sub-pathway: cob(II)yrinate a,c-diamide from sirohydrochlorin (anaerobic route)
Step 6 of 10: cobalt-precorrin-5B (C(1))-methyltransferase (EC 2.1.1.195). Genes: cobK (AA415_02065, A0A108T704)
  Co-precorrin-5B + S-adenosyl-L-methionine = Co-precorrin-6A + S-adenosyl-L-homocysteine [RHEA:26285]

Sub-pathway: adenosylcobalamin from cob(II)yrinate a,c-diamide
Step 2 of 7: corrinoid adenosyltransferase (EC 2.5.1.17). Genes: yvqK_2 (AA415_02054, A0A108T732)
  2 cob(II)yrinate a,c diamide + reduced [electron-transfer flavoprotein] + 2 ATP = 2 adenosylcob(III)yrinate a,c-diamide + 2 triphosphate + oxidized [electron-transfer flavoprotein] + 3 H(+) [RHEA:11528]
  2 cob(II)alamin + reduced [electron-transfer flavoprotein] + 2 ATP = 2 adenosylcob(III)alamin + 2 triphosphate + oxidized [electron-transfer flavoprotein] + 3 H(+) [RHEA:28671]
Step 2 of 7: corrinoid adenosyltransferase (EC 2.5.1.17). Genes: yvqK_1 (AA415_01473, A0A108T989)
  2 cob(II)alamin + reduced [electron-transfer flavoprotein] + 2 ATP = 2 adenosylcob(III)alamin + 2 triphosphate + oxidized [electron-transfer flavoprotein] + 3 H(+) [RHEA:28671]
  2 cob(II)yrinate a,c diamide + reduced [electron-transfer flavoprotein] + 2 ATP = 2 adenosylcob(III)yrinate a,c-diamide + 2 triphosphate + oxidized [electron-transfer flavoprotein] + 3 H(+) [RHEA:11528]
Step 5 of 7: adenosylcobinamide-phosphate guanylyltransferase (EC 2.7.7.62); adenosylcobinamide kinase (EC 2.7.1.156). Genes: cobP (AA415_02366, A0A108T5P8)
  adenosylcob(III)inamide phosphate + GTP + H(+) = adenosylcob(III)inamide-GDP + diphosphate [RHEA:22712]
  adenosylcob(III)inamide + ATP = adenosylcob(III)inamide phosphate + ADP + H(+) [RHEA:15769]
  adenosylcob(III)inamide + GTP = adenosylcob(III)inamide phosphate + GDP + H(+) [RHEA:15765]
Step 7 of 7: adenosylcobinamide-GDP ribazoletransferase (EC 2.7.8.26). Genes: cobS (AA415_02364, A0A108T5K4)
  alpha-ribazole + adenosylcob(III)inamide-GDP = adenosylcob(III)alamin + GMP + H(+) [RHEA:16049]
  alpha-ribazole 5'-phosphate + adenosylcob(III)inamide-GDP = adenosylcob(III)alamin 5'-phosphate + GMP + H(+) [RHEA:23560]

Not placed at a step:
Other members. Genes: cobD (AA415_02362, A0A108T5P4), cobQ (AA415_02360, A0A108T5Q8), cbiH (AA415_02062, A0A108T6Z7), cobL (AA415_02063, A0A108T703)
